# Protein translocation > nucleus > nucleocytoplasmic transport > nuclear pore complex (NPC) > inner ring > scaffold nucleoporin (NUP155)

Organism: Dioscorea dumetorum
Source: MapMan bin assignment (PLAZA 5.0)

Genes assigned to this bin (2):
- DDU420G0021
- DDU440G0145

Identifier: 23.5.1.1.2.3
Parent bin: Protein translocation > nucleus > nucleocytoplasmic transport > nuclear pore complex (NPC) > inner ring
